Wybutosine-tRNA(Phe) biosynthesis in Tritrichomonas foetus

Class: tRNA modification. Proteins placed by automatic annotation (unreviewed entries).

Other members. Genes: TRFO_40484 (A0A1J4J6C6), TRFO_07427 (A0A1J4JSX8)
